MapMan bin: Lipid metabolism > fatty acid biosynthesis > plastidial fatty acid synthase (ptFAS) system
Species: Chlamydomonas reinhardtii
Database: MapMan bin assignment (PLAZA 5.0)
Identifier: 5.1.4
Parent bin: Lipid metabolism > fatty acid biosynthesis
Child terms with annotated genes: Lipid metabolism > fatty acid biosynthesis > plastidial fatty acid synthase (ptFAS) system > acyl carrier protein (ptACP) (1); Lipid metabolism > fatty acid biosynthesis > plastidial fatty acid synthase (ptFAS) system > ketoacyl-ACP synthase (ptKAS) activities (3); Lipid metabolism > fatty acid biosynthesis > plastidial fatty acid synthase (ptFAS) system > hydroxyacyl-ACP dehydratase (ptHD) (1); Lipid metabolism > fatty acid biosynthesis > plastidial fatty acid synthase (ptFAS) system > ketoacyl-ACP reductase (KAR) (1); Lipid metabolism > fatty acid biosynthesis > plastidial fatty acid synthase (ptFAS) system > enoyl-ACP reductase (ER) (1); Lipid metabolism > fatty acid biosynthesis > plastidial fatty acid synthase (ptFAS) system > elongation of exogenous fatty acid chains (1)

Lipid metabolism > fatty acid biosynthesis > plastidial fatty acid synthase (ptFAS) system > acyl carrier protein (ptACP) (1):
CHLRE_13g577100v5

Lipid metabolism > fatty acid biosynthesis > plastidial fatty acid synthase (ptFAS) system > ketoacyl-ACP synthase (ptKAS) activities (3):
- CHLRE_04g216950v5 (uncharacterized protein)
- CHLRE_11g467723v5 (uncharacterized protein)
- CHLRE_07g335300v5 (uncharacterized protein)

Lipid metabolism > fatty acid biosynthesis > plastidial fatty acid synthase (ptFAS) system > hydroxyacyl-ACP dehydratase (ptHD) (1):
- CHLRE_03g208050v5 (uncharacterized protein)

Lipid metabolism > fatty acid biosynthesis > plastidial fatty acid synthase (ptFAS) system > ketoacyl-ACP reductase (KAR) (1):
CHLRE_03g172000v5

Lipid metabolism > fatty acid biosynthesis > plastidial fatty acid synthase (ptFAS) system > enoyl-ACP reductase (ER) (1):
CHLRE_06g294950v5

Lipid metabolism > fatty acid biosynthesis > plastidial fatty acid synthase (ptFAS) system > elongation of exogenous fatty acid chains (1):
CHLRE_06g299800v5
